Staphylococcus aureus subsp. aureus LA-MRSA ST398

Carbohydrate-active enzymes of this genome, by CAZy family (locus or protein name [GenBank protein]).
Taxonomy ID: 46170
Lineage: cellular organisms; Bacteria; Bacillati; Bacillota; Bacilli; Caryophanales; Staphylococcaceae; Staphylococcus; Staphylococcus aureus
Glycoside Hydrolases (GH) in 15 proteins; GlycosylTransferases (GT) in 23 proteins; Polysaccharide Lyases (PL) in 2 proteins; Carbohydrate Esterases (CE) in 2 proteins; Carbohydrate-Binding Modules (CBM) in 5 proteins

GH1
  AS852_11500 [APE89232.1]
  AS852_01320 [APE87363.1]
GH13
  AS852_07775 [APE88565.1]
  AS852_02235 [APE87531.1]
GH23
  AS852_04520 [APE87950.1]
GH32
  AS852_10585 [APE89068.1]
GH73
  AS852_05015 [APE88043.1]
  AS852_09155 [APE88831.1]
  AS852_12100 [APE89349.1]
  AS852_09390 [APE88876.1]
  AS852_13895 [APE89694.1]
GH170
  AS852_00950 [APE87293.1]
GHnc
  AS852_07400 [APE88493.1]
  AS852_10910 [APE89128.1]
  AS852_13465 [APE89610.1]
GT2
  AS852_13440 [APE89605.1]
  AS852_01275 [APE87354.1]
  AS852_03230 [APE87700.1]
  AS852_14015 [APE89716.1]
  AS852_09685 [APE88935.1]
  AS852_03570 [APE87765.1]
GT4
  AS852_11590 [APE89249.1]
  AS852_00795 [APE87263.1]
  AS852_02820 [APE87622.1]
  AS852_07160 [APE88447.1]
  AS852_13915 [APE89698.1]
  AS852_00640 [APE87232.1]
  AS852_00780 [APE87260.1]
  AS852_02825 [APE87623.1]
GT8
  AS852_13910 [APE89697.1]
GT26
  AS852_03210 [APE87696.1]
GT28
  AS852_04790 [APE88003.1]
  AS852_06955 [APE88408.1]
GT51
  AS852_08920 [APE88784.1]
  AS852_10130 [APE88982.1]
  AS852_07120 [APE88439.1]
GT119
  AS852_05325 [APE88104.1]
  AS852_10840 [APE89114.1]
PL8
  AS852_11575 [APE89246.1]
  AS852_09330 [APE88864.1]
CE4
  AS852_14025 [APE89718.1]
CE9
  AS852_03555 [APE87762.1]
CBM50
  AS852_07290 [APE88472.1]
  AS852_03855 [APE87820.1]
  AS852_00535 [APE87213.1]
CBM50+CBM50
  AS852_03360 [APE87726.1]
CBM50+CBM50+CBM50
  AS852_02180 [APE87521.1]